One subsystem of EMBL GEMs Chloroherpeton thalassium ATCC 35110, a genome-scale metabolic model of Chloroherpeton thalassium ATCC 35110: 9 reactions and 14 genes.
The model file names no subsystems; reactions are grouped by the subsystem or pathway that their identifiers have in BiGG, VMH, KEGG or MetaCyc, so a group may be only a fragment of its pathway.

- Coenzyme A + S Succinyldihydrolipoamide -> Succinyl-CoA + Dihydrolipoamide in the cytosol. Oxoglutarate dehydrogenase (dihydrolipoamide S-succinyltransferase) (EC 2.3.1.61), encoded by WP_012500736.1.
- ATP + Coenzyme A + Succinate <-> ADP + Phosphate + Succinyl-CoA in the cytosol. Succinyl-CoA synthetase (ADP-forming) (EC 6.2.1.5), encoded by WP_012500801.1 and WP_012501211.1.
- Fumarate + H2O <-> L-Malate in the cytosol. Fumarase (EC 4.2.1.2), encoded by WP_012500396.1.
- L-Malate + Nicotinamide adenine dinucleotide <-> H+ + Nicotinamide adenine dinucleotide - reduced + Oxaloacetate in the cytosol. Malate dehydrogenase (EC 1.1.1.37), encoded by WP_012498653.1 or WP_012500271.1 or WP_012500913.1.
- Acetyl-CoA + H2O + Oxaloacetate -> Citrate + Coenzyme A + H+ in the cytosol. Citrate synthase (EC 2.3.3.3), encoded by WP_012499167.1.
- ATP + Citrate + Coenzyme A -> Acetyl-CoA + ADP + Oxaloacetate + Phosphate in the cytosol. ATP-Citrate lyase (EC 4.1.3.6), encoded by WP_012501083.1 and WP_012501084.1.
- Citrate <-> Isocitrate in the cytosol. Aconitase (EC 4.2.1.3), encoded by WP_012500984.1.
- Isocitrate + Nicotinamide adenine dinucleotide phosphate <-> 2-Oxoglutarate + CO2 + Nicotinamide adenine dinucleotide phosphate - reduced in the cytosol. Isocitrate dehydrogenase (NADP) (EC 1.1.1.42), encoded by WP_012499186.1.
- 2-Oxoglutarate + H+ -> CO2 + Succinic semialdehyde in the cytosol. 2 oxoglutarate decarboxylase (EC 4.1.1.71), encoded by WP_012500526.1 or WP_012501100.1.

Subsystem: Citric Acid Cycle